Organism: Nyssa sinensis. Proteins placed by automatic annotation (unreviewed entries).

Sub-pathway: (R)-mevalonate from acetyl-CoA
Step 2 of 3: hydroxymethylglutaryl-CoA synthase (EC 2.3.3.10). Genes: F0562_013307 (A0A5J4ZY17)
  acetoacetyl-CoA + acetyl-CoA + H2O = (3S)-3-hydroxy-3-methylglutaryl-CoA + CoA + H(+) [RHEA:10188]
Step 3 of 3: hydroxymethylglutaryl-CoA reductase (NADPH) (EC 1.1.1.34). Genes: F0562_017907 (A0A5J4ZAW7), F0562_006757 (A0A5J5ASW8)
  (R)-mevalonate + 2 NADP(+) + CoA = (3S)-3-hydroxy-3-methylglutaryl-CoA + 2 NADPH + 2 H(+) [RHEA:15989]

Not placed at a step:
Other members. Genes: F0562_006681 (A0A5J5AS24), F0562_004047 (A0A5J5BXH7)

Pathway: (R)-mevalonate biosynthesis (metabolic intermediate biosynthesis) in Nyssa sinensis.
